# RNA processing > mRNA silencing > miRNA/siRNA methyltransferase (HEN1)

Organism: Hordeum vulgare
Source: MapMan bin assignment (PLAZA 5.0)

Genes assigned to this bin (1):
- Horvu_MOREX_2H01G357000

Identifier: 16.9.3
Parent bin: RNA processing > mRNA silencing
